Organism: Ictidomys tridecemlineatus
Source: Rat Genome Database Pathway Ontology annotations
Evidence codes: ISO sequence orthology

Genes annotated directly (2):
- Odc1 (ornithine decarboxylase 1): ISO PMID:10430362
- Amd1 (adenosylmethionine decarboxylase 1): ISO PMID:10430362

Pathway: putrescine metabolic pathway
Putrescine, spermidine and spermine are the only polyamines synthesized in mammalian cells. Putrescine, derived from L-ornithine, an important component of the urea cycle, is the substrate for the formation of spermidine, which is in turn the substrate for spermine formation.
Identifier: PW:0000226
Parent terms: is a polyamine metabolic pathway
